Pathway: Glutathione metabolism - Chryseobacterium camelliae
KEGG pathway ccab00480
Organism: Chryseobacterium camelliae (Prokaryotes > Bacteria > Bacteroidota > Chryseobacterium)
The steps and any description are KEGG's general ones. This genome's genes are matched to them by orthology.
Class: Metabolism > Metabolism of other amino acids

[Reactions]
* Glutathione => Glutathione disulfide. Hydrogen peroxide + 2 Glutathione <=> Glutathione disulfide + 2 H2O (R00274, EC 1.11.1.9). Catalysed by glutathione peroxidase: PFY12_02445.
* Glutathione => Cys-Gly + L-Glutamate. Glutathione + H2O <=> Cys-Gly + L-Glutamate (R00494, EC 3.4.19.13). Catalysed by gamma-glutamyltranspeptidase / glutathione hydrolase: ggt (PFY12_15815).
* Cys-Gly => Glycine + L-Cysteine. Cys-Gly + H2O <=> L-Cysteine + Glycine (R00899, EC 3.4.11.2, 3.4.13.-). Catalysed by aminopeptidase N: PFY12_04715; dipeptidase D: PFY12_13355.
* Glutathione + L-Amino acid => (5-L-Glutamyl)-L-amino acid + Cys-Gly. Glutathione + L-Amino acid <=> Cys-Gly + (5-L-Glutamyl)-L-amino acid (R01262, EC 2.3.2.2). Catalysed by gamma-glutamyltranspeptidase / glutathione hydrolase: ggt.
* R-S-Glutathione => R-S-Cysteinylglycine + L-Glutamate. R-S-Glutathione + H2O <=> R-S-Cysteinylglycine + L-Glutamate (R03916, EC 2.3.2.2). Catalysed by gamma-glutamyltranspeptidase / glutathione hydrolase: ggt.
* R-S-Cysteinylglycine => S-Substituted L-cysteine + Glycine. R-S-Cysteinylglycine + H2O <=> S-Substituted L-cysteine + Glycine (R04951, EC 3.4.11.2, 3.4.13.-). Catalysed by aminopeptidase N: PFY12_04715; dipeptidase D: PFY12_13355.
* NADP+ => NADPH. Isocitrate + NADP+ <=> 2-Oxoglutarate + CO2 + NADPH + H+ (R00267, EC 1.1.1.42). Catalysed by isocitrate dehydrogenase: PFY12_03350.
